Halobacillus_sp_CORRECTED (javiersolerasanchez/TFG_MicrobialCommunity): Vitamin B6 metabolism
Organism: Halobacillus sp. BAB-2008
5 reactions and 6 genes.
The model file names no subsystems; reactions are grouped by the subsystem or pathway that their identifiers have in BiGG, VMH, KEGG or MetaCyc, so a group may be only a fragment of its pathway.

reaction | equation | compartment | EC | gene rule | PMID
rxn03446_c0: O-Phospho-4-hydroxy-L-threonine phospho-lyase (adding water) | H2O + 4-(Phosphonooxy)-threonine => Phosphate + H+ + 4-Hydroxy-L-threonine | cytosol_0 | 4.2.3.1 | fig|1246484.3.peg.1845 or fig|1246484.3.peg.345 | -
rxn03951_c0: NAD-dependent threonine 4-phosphate dehydrogenase | NAD + 4-(Phosphonooxy)-threonine <=> NADH + H+ + 2-Amino-3-oxo-4-phosphonooxybutyrate | cytosol_0 | 1.1.1.262 | fig|1246484.3.peg.2300 | -
rxn05116_c0: rxn05116 | H+ + 2-Amino-3-oxo-4-phosphonooxybutyrate => CO2 + 3-Amino-2-oxopropyl phosphate | cytosol_0 | - | - | -
rxn01331_c0: D-erythrose 4-phosphate:NAD+ oxidoreductase | H2O + NAD + D-Erythrose4-phosphate => NADH + 2 H+ + 4-Phosphoerythronate | cytosol_0 | 1.2.1.72 | fig|1246484.3.peg.940 or fig|1246484.3.peg.1546 | -
rxn05144_c0: rxn05144 | L-Glutamine + Glyceraldehyde3-phosphate + D-Ribulose5-phosphate => 3 H2O + Phosphate + Pyridoxal phosphate + L-Glutamate + 2 H+ | cytosol_0 | - | fig|1246484.3.peg.1939 | -

Genes: fig|1246484.3.peg.1845, fig|1246484.3.peg.345, fig|1246484.3.peg.2300, fig|1246484.3.peg.940, fig|1246484.3.peg.1546, fig|1246484.3.peg.1939